# Phenylalanine, tyrosine and tryptophan biosynthesis - Gallibacterium salpingitidis
KEGG pathway gss00400
Organism: Gallibacterium salpingitidis (Prokaryotes > Bacteria > other Gammaproteobacteria > Gallibacterium)
Genes are placed on KEGG's reference pathway by orthology. The organism may not use every step.
Class: Metabolism > Amino acid metabolism

Shikimate pathway, phosphoenolpyruvate + erythrose-4P => chorismate (module M00022, complete in this genome):
Step 1: Phosphoenolpyruvate + D-Erythrose 4-phosphate => 2-Dehydro-3-deoxy-D-arabino-heptonate 7-phosphate. Phosphoenolpyruvate + D-Erythrose 4-phosphate + H2O <=> 2-Dehydro-3-deoxy-D-arabino-heptonate 7-phosphate + Orthophosphate (R01826, EC 2.5.1.54). Catalysed by 3-deoxy-7-phosphoheptulonate synthase: NYR30_05815, aroG (NYR30_05875).
Step 2: 2-Dehydro-3-deoxy-D-arabino-heptonate 7-phosphate => 3-Dehydroquinate. 2-Dehydro-3-deoxy-D-arabino-heptonate 7-phosphate <=> 3-Dehydroquinate + Orthophosphate (R03083, EC 4.2.3.4). Catalysed by 3-dehydroquinate synthase: aroB (NYR30_10390).
Step 3: 3-Dehydroquinate <=> 3-Dehydroshikimate. 3-Dehydroquinate <=> 3-Dehydroshikimate + H2O (R03084, EC 4.2.1.10). Catalysed by 3-dehydroquinate dehydratase II: aroQ (NYR30_10270).
Step 4: 3-Dehydroshikimate <=> Shikimate. Shikimate + NADP+ <=> 3-Dehydroshikimate + NADPH + H+ (R02413, EC 1.1.1.25). Catalysed by shikimate dehydrogenase: NYR30_12255, aroE (NYR30_12325).
Step 5: Shikimate => Shikimate 3-phosphate. ATP + Shikimate <=> ADP + Shikimate 3-phosphate (R02412, EC 2.7.1.71). Catalysed by shikimate kinase: aroK (NYR30_10395).
Step 6: Shikimate 3-phosphate <=> 5-O-(1-Carboxyvinyl)-3-phosphoshikimate. Phosphoenolpyruvate + Shikimate 3-phosphate <=> Orthophosphate + 5-O-(1-Carboxyvinyl)-3-phosphoshikimate (R03460, EC 2.5.1.19). Catalysed by 3-phosphoshikimate 1-carboxyvinyltransferase: aroA (NYR30_02965).
Step 7: 5-O-(1-Carboxyvinyl)-3-phosphoshikimate => Chorismate. 5-O-(1-Carboxyvinyl)-3-phosphoshikimate <=> Chorismate + Orthophosphate (R01714, EC 4.2.3.5). Catalysed by chorismate synthase: aroC (NYR30_08665).

Tryptophan biosynthesis, chorismate => tryptophan (module M00023, complete in this genome):
Step 1: Chorismate => Anthranilate. Chorismate + Ammonia <=> Anthranilate + Pyruvate + H2O (R00985, EC 4.1.3.27). Catalysed by anthranilate synthase component I: trpE (NYR30_05325); anthranilate synthase component II: NYR30_05320. Alternatively: Chorismate + L-Glutamine <=> Anthranilate + Pyruvate + L-Glutamate (R00986, EC 4.1.3.27). Catalysed by anthranilate synthase component I: trpE; anthranilate synthase component II: NYR30_05320.
Step 2: Anthranilate <=> N-(5-Phospho-D-ribosyl)anthranilate. N-(5-Phospho-D-ribosyl)anthranilate + Diphosphate <=> Anthranilate + 5-Phospho-alpha-D-ribose 1-diphosphate (R01073, EC 2.4.2.18). Catalysed by anthranilate phosphoribosyltransferase: trpD (NYR30_05315).
Step 3: N-(5-Phospho-D-ribosyl)anthranilate <=> 1-(2-Carboxyphenylamino)-1-deoxy-D-ribulose 5-phosphate (R03509, EC 5.3.1.24). Catalysed by indole-3-glycerol phosphate synthase / phosphoribosylanthranilate isomerase: trpCF (NYR30_05310).
Step 4: 1-(2-Carboxyphenylamino)-1-deoxy-D-ribulose 5-phosphate <=> Indoleglycerol phosphate. 1-(2-Carboxyphenylamino)-1-deoxy-D-ribulose 5-phosphate <=> Indoleglycerol phosphate + CO2 + H2O (R03508, EC 4.1.1.48). Catalysed by indole-3-glycerol phosphate synthase / phosphoribosylanthranilate isomerase: trpCF.
Step 5: Indoleglycerol phosphate <=> L-Tryptophan. L-Serine + Indoleglycerol phosphate <=> L-Tryptophan + D-Glyceraldehyde 3-phosphate + H2O (R02722, EC 4.2.1.20). Catalysed by tryptophan synthase alpha chain: trpA (NYR30_05300); tryptophan synthase beta chain: trpB (NYR30_05305).

Phenylalanine biosynthesis, chorismate => phenylpyruvate => phenylalanine (module M00024, partly present):
Step 1: Chorismate <=> Prephenate (R01715, EC 5.4.99.5). Catalysed by chorismate mutase / prephenate dehydratase: pheA (NYR30_00120); chorismate mutase / prephenate dehydrogenase: tyrA (NYR30_05820).
Step 2: Prephenate => Phenylpyruvate. Prephenate <=> Phenylpyruvate + H2O + CO2 (R01373, EC 4.2.1.51). Catalysed by chorismate mutase / prephenate dehydratase: pheA.
Step 3: Phenylpyruvate <=> L-Phenylalanine. L-Phenylalanine + 2-Oxoglutarate <=> Phenylpyruvate + L-Glutamate (R00694, EC 2.6.1.1, 2.6.1.9). Catalysed by aspartate aminotransferase: NYR30_04875; histidinol-phosphate aminotransferase: hisC (NYR30_02970), hisC (NYR30_09235).

Tyrosine biosynthesis, chorismate => HPP => tyrosine (module M00025, partly present):
Step 1: Chorismate <=> Prephenate. Reaction R01715 (pheA, tyrA), as in step 1 of module M00024.
Step 2: Prephenate <=> 3-(4-Hydroxyphenyl)pyruvate. Prephenate + NAD+ <=> 3-(4-Hydroxyphenyl)pyruvate + CO2 + NADH + H+ (R01728, EC 1.3.1.12). Catalysed by chorismate mutase / prephenate dehydrogenase: tyrA.
Step 3: 3-(4-Hydroxyphenyl)pyruvate <=> L-Tyrosine. L-Tyrosine + 2-Oxoglutarate <=> 3-(4-Hydroxyphenyl)pyruvate + L-Glutamate (R00734, EC 2.6.1.1, 2.6.1.9). Catalysed by aspartate aminotransferase: NYR30_04875; histidinol-phosphate aminotransferase: hisC.

Further reactions:
- L-Arogenate => L-Phenylalanine. L-Arogenate <=> L-Phenylalanine + H2O + CO2 (R00691, EC 4.2.1.51). Catalysed by chorismate mutase / prephenate dehydratase: pheA.
- Indoleglycerol phosphate <=> Indole. Indoleglycerol phosphate <=> Indole + D-Glyceraldehyde 3-phosphate (R02340, EC 4.2.1.20). Catalysed by tryptophan synthase alpha chain: trpA; tryptophan synthase beta chain: trpB.
- Indole => L-Tryptophan. L-Serine + Indole <=> L-Tryptophan + H2O (R00674, EC 4.2.1.20). Catalysed by tryptophan synthase alpha chain: trpA; tryptophan synthase beta chain: trpB.

Modules complete in this genome:
- Shikimate pathway, phosphoenolpyruvate + erythrose-4P => chorismate (M00022)
- Tryptophan biosynthesis, chorismate => tryptophan (M00023)
